Organism: Anthoceros agrestis
Source: MapMan bin assignment (PLAZA 5.0)

Component (1):
AagrBONN_evm.TU.Sc2ySwM_228.2262

Glutaminase component (1):
AagrBONN_evm.TU.Sc2ySwM_117.2790

MapMan bin: Coenzyme metabolism > pyridoxalphosphate biosynthesis > pyridoxal 5'-phosphate synthase complex
Identifier: 7.7.1
Parent bin: Coenzyme metabolism > pyridoxalphosphate biosynthesis
Child terms with annotated genes: Coenzyme metabolism > pyridoxalphosphate biosynthesis > pyridoxal 5'-phosphate synthase complex > synthase component (1); Coenzyme metabolism > pyridoxalphosphate biosynthesis > pyridoxal 5'-phosphate synthase complex > glutaminase component (1)
